A KEGG organism pathway
Organism: Gluconobacter albidus (Prokaryotes > Bacteria > Alphaproteobacteria > Gluconobacter)
Projected from a reference pathway through KEGG orthologs, so not all of it need apply to this organism.

## Interactions and regulation (reference wiring, genes placed by orthology)
- Key: -> activation, -| inhibition, => induced expression, =| repressed expression, --- binding, -+- dissociation, ..> indirect effect, -/- lost interaction, ... state change.
- beta-Lactam antibiotics -| A0U94_13955 [mrcA]; A0U94_07765 [ftsI]; the complex of A0U94_10960 [acrB]/A0U94_00120 [acrB] + A0U94_10965 [acrA]/A0U94_00115 [acrA] + A0U94_10000 [tolC] group (A0U94_10000 [tolC], A0U94_06920 [tolC], A0U94_13450 [tolC], A0U94_10955 [oprM], A0U94_00125 [oprM])

## Genes
- A0U94_10965: efflux transporter periplasmic adaptor subunit [K03585]
- A0U94_00115: efflux transporter periplasmic adaptor subunit [K03585]
- A0U94_10960: multidrug efflux RND transporter permease subunit [K18138]
- A0U94_00120: multidrug efflux RND transporter permease subunit [K18138]
- A0U94_10955: RND transporter [K18139]
- A0U94_00125: RND transporter [K18139]
- A0U94_10000: hypothetical protein [K12340]
- A0U94_06920: secretion protein [K12340]
- A0U94_13450: transporter [K12340]
- A0U94_13955: penicillin-binding protein [K05366; EC 2.4.99.28, 3.4.16.4]
- A0U94_07765: cell division protein FtsI [K03587; EC 3.4.16.4]

Name of this pathway: beta-Lactam resistance - Gluconobacter albidus
KEGG pathway gal01501
Class: Human Diseases > Drug resistance: antimicrobial
